Target: Apc
Organism: Mus musculus (translated from human by orthology)
Identifier: B2RUG9

Regulation collected from pathway and interaction resources:
Gsk3b (Glycogen synthase kinase-3 beta) activates Apc [ACSN, CancerCellMap, HINT, HPRD, InnateDB, NetPath, PhosphoPoint, PhosphoSite, SIGNOR, SPIKE, Wang, iPTMnet; PMID 10421629, 10581160, 11487578, 11967263, 12554650, 14663202, 15020233, 15327768, 15465828, 16944320, 17318175, 8524413, 8638126, 9832503, 10228155, 21118991, 35271311, 11166179, 16799642, 17910481, 10698523]
Axin1 activates Apc [CancerCellMap, Cui2007, HINT, HPRD, IntAct, Lit-BM-17, Macrophage, NetPath, SIGNOR, Wang; PMID 10228155, 10811618, 18786926, 19131971, 22682247, 26496610, 9734785, 11297546, 16199882, 20128690, 23277359, 9554852]
Csnk1e activates Apc [HINT, HPRD, HPRD-phos, IntAct, Lit-BM-17, NetworKIN, PhosphoNetworks, PhosphoPoint, PhosphoSite, SIGNOR, SPIKE, Wang, iPTMnet, phosphoELM; PMID 11425858, 17218255, 11487578, 15327768, 25241761, 17570479, 24722208, 17145710]
Amer1 (APC membrane recruitment protein 1) activates Apc [HINT, IntAct, SIGNOR; PMID 24251807, 26496610, 27462415, 17510365, 23151663]
Csnk1d (Casein kinase I isoform delta) activates Apc [ACSN, ELM, HPRD, PhosphoPoint, PhosphoSite, Wang, iPTMnet; PMID 15327769, 15747065, 17910481, 11487578]
Prkaca (cAMP-dependent protein kinase catalytic subunit alpha) inhibits Apc [ACSN, HPRD, HPRD-phos, PhosphoPoint, PhosphoSite, SIGNOR, iPTMnet, phosphoELM; PMID 11689703, 15649893, 11050185, 11166179]
Axin2 (Axin-2) activates Apc [HPRD, NetPath, SIGNOR, Wang; PMID 10966653, 9554852, 10911903]
Csnk1a1 activates Apc [ELM, HPRD, PhosphoPoint, PhosphoSite, Wang, iPTMnet; PMID 17910481, 11487578, 12628243]
Dvl1 (Segment polarity protein dishevelled homolog DVL-1) inhibits Apc [HINT, IntAct, SIGNOR, Wang; PMID 11425858, 20224554, 10330181]
Bub1 acts on Apc [HPRD, Lit-BM-17, PhosphoPoint; PMID 11283619, 25241761]
Csnk1g1 (Casein kinase I isoform gamma-1) acts on Apc [ELM, HPRD, PhosphoPoint, PhosphoSite, iPTMnet; PMID 17910481, 11487578]
Krt1 (Keratin, type II cytoskeletal 1) activates Apc [SIGNOR, SPIKE; PMID 18359618, 17145710]
Bub1b (Mitotic checkpoint serine/threonine-protein kinase BUB1 beta) activates Apc [SIGNOR; PMID 17709426]
Cdc14b (Dual specificity protein phosphatase CDC14B) activates Apc [SIGNOR; PMID 18662541]
Cdk2 (Cyclin-dependent kinase 2) acts on Apc [ELM, HPRD, PhosphoSite, iPTMnet, phosphoELM; PMID 19703905]
Chrnb3 (Neuronal acetylcholine receptor subunit beta-3) activates Apc [SIGNOR; PMID 14502292]
Csnk1g2 (Casein kinase I isoform gamma-2) acts on Apc [HPRD, PhosphoPoint, PhosphoSite, phosphoELM; PMID 11487578]
Csnk1g3 acts on Apc [PhosphoPoint, PhosphoSite; PMID 11487578]
Ppp2ca (Serine/threonine-protein phosphatase 2A catalytic subunit alpha isoform) inhibits Apc [CancerCellMap, HPRD, SPIKE, Wang; PMID 10698523]
Prkcd (Protein kinase C delta type) inhibits Apc [SIGNOR; PMID 23520519]
Tp53 (Cellular tumor antigen p53) inhibits (majority of sources) or activates Apc [SPIKE, Wang; PMID 18431400]
Signalling regulators without a cited paper, each activates Apc: Ccnb1, Cd40, Klf4, Sp1 [Wang]; Cdh1 [Cui2007, Wang]
Signalling regulators without a cited paper, each inhibits Apc: E2f1, Fbxo5, Frat1, Frat2, Fzd5, Lrp6, Mcc, Notch1, Peg12, Ppp2r5d, Wnt3a [Wang]
Signalling regulators without a cited paper, each acts on Apc: Prkx, Ttbk1, Ttbk2, Vrk1, Vrk2, Vrk3 [HPRD, PhosphoSite, phosphoELM]; Ptk2 [PhosphoPoint]
Cdx2 (Homeobox protein CDX-2) induces transcription of Apc [ExTRI, NTNU.Curated, TRRUST, DoRothEA confidence D; PMID 23393221, 24501326]
Myc (Myc proto-oncogene protein) induces transcription of Apc [DoRothEA-A, ExTRI, HTRI, HTRIdb, RegNetwork, TRED, DoRothEA confidence A; PMID 12695333, 22911891]
Tp53 (Cellular tumor antigen p53) induces transcription of Apc [ExTRI, FANTOM4, NTNU.Curated, DoRothEA confidence D; PMID 11279192, 9388195]
Cebpz induces transcription of Apc [TRRUST, DoRothEA confidence D; PMID 15087381]
Ezh2 (Histone-lysine N-methyltransferase EZH2) represses transcription of Apc [TRRUST; PMID 22907428]
Foxp3 (Forkhead box protein P3) regulates transcription of Apc [HTRIdb; PMID 20554955]
Smad7 (SMAD family member 7) induces transcription of Apc [ExTRI, NTNU.Curated; PMID 22496417]
Usf1 (Upstream stimulatory factor 1) induces transcription of Apc [ENCODE-proximal, ExTRI, FANTOM4, GEREDB, RegNetwork, TRED, TRRUST, DoRothEA confidence A; PMID 11241666]
Usf2 (Upstream stimulatory factor 2) induces transcription of Apc [ExTRI, FANTOM4, GEREDB, RegNetwork, TRED, TRRUST, DoRothEA confidence A; PMID 11241666]
Yy1 (Transcriptional repressor protein YY1) represses transcription of Apc [TRRUST, DoRothEA confidence D; PMID 22907428]
Binding partners, no direction known: Actn1 [SPIKE; PMID 20936779]; Adgrl1 [SPIKE; PMID 20936779]; Agfg1 [SPIKE; PMID 20936779]; Amer3 [IntAct, Lit-BM-17; PMID 24251807]; Ankrd17 [SPIKE; PMID 20936779]; Anxa7 [SPIKE; PMID 20936779]; Ap2b1 [SPIKE; PMID 20936779]; Apc [HINT, HPRD, NetPath; PMID 10926498, 12070164, 21788986, 21858148, 21871439, 22000517, 27462415, 28759015, 8389242, 16799642, 17507554]; Atosa [SPIKE; PMID 20936779]; Btrc [HINT, InnateDB, NetPath; PMID 10074433, 19615732, 33961781, 10228155]; C4b [SPIKE; PMID 20936779]; Cgnl1 [SPIKE; PMID 20936779]; Cog5 [SPIKE; PMID 20936779]; Crebbp [SPIKE; PMID 20936779]; Csnk2a1 [Cui2007, Lit-BM-17; PMID 11972058, 25241761]; Ctnna1 [Cui2007, HINT, IntAct, Lit-BM-17, SPIKE, Wang; PMID 26496610, 20936779, 25241761, 7651399, 8259519]; Ctnnbip1 [HINT, SPIKE; PMID 15327768, 33961781, 17145710]; Cyth2 [SPIKE; PMID 20936779]; Dlg1 [HINT, IntAct; PMID 21858148, 23185543, 30126976]; Dlg4 [CancerCellMap, LMPID, Wang; PMID 12067714, 11029657]; Dvl2 [HINT, Wang; PMID 20224554, 26496610]; Epas1 [SPIKE; PMID 20936779]; Erbin [HINT, InnateDB, SPIKE; PMID 15123239, 20936779]; Exph5 [SPIKE; PMID 20936779]; Fbxo30 [SPIKE; PMID 20936779]; Fhod1 [SPIKE; PMID 20936779]; Flna [SPIKE; PMID 20936779]; Gigyf2 [SPIKE; PMID 20936779]; Golga2 [SPIKE; PMID 20936779]; Gsk3a [Cui2007, Wang]
Binding partners, no direction known: Hgs [SPIKE; PMID 20936779]; Hnrnpm [SPIKE; PMID 20936779]; Hspa5 [SPIKE; PMID 20936779]; Ing5 [SPIKE; PMID 20936779]; Jup [CancerCellMap, HINT, HPRD, InnateDB, IntAct, Lit-BM-17, NetPath, SPIKE, Wang; PMID 8628279, 26496610, 8074697, 8749329, 11136974, 11348595, 11707392, 9298899, 20936779, 25241761, 7651399]; Khdrbs1 [DIP, HINT, IntAct; PMID 22000517, 31413325]; Kiaa1328 [HINT, SPIKE; PMID 33961781, 20936779]; Kif5b [SPIKE; PMID 20936779]; Kifap3 [HPRD, Lit-BM-17, SPIKE; PMID 11912492, 16713569]; Krt13 [SPIKE; PMID 20936779]; Krt14 [SPIKE; PMID 20936779]; Krt15 [SPIKE; PMID 20936779]; Krt17 [HINT, SPIKE; PMID 26496610, 20936779]; Krt19 [SPIKE; PMID 20936779]; Krt23 [SPIKE; PMID 20936779]; Krt5 [SPIKE; PMID 20936779]; Lama4 [SPIKE; PMID 20936779]; Lpar3 [Cui2007, Wang]; Lrp8 [DIP, Lit-BM-17; PMID 19116273]; Mapre1 [BioGRID, HINT, HPRD, InnateDB, IntAct, LMPID, Lit-BM-17, SPIKE; PMID 12388762, 10773885, 11470413, 11943150, 19632184, 23001180, 26496610, 35271311, 7606712, 11533658, 15616574, 17145710]; Mapre2 [BioGRID, HINT, Lit-BM-17; PMID 11470413, 7606712]; Mcm3ap [SPIKE; PMID 20936779]; Mtnd4 [SPIKE; PMID 20936779]; Myh10 [SPIKE; PMID 20936779]; Myh11 [SPIKE; PMID 20936779]; Myo6 [SPIKE; PMID 20936779]; Nav1 [SPIKE; PMID 20936779]; Nav2 [SPIKE; PMID 20936779]; Nav3 [SPIKE; PMID 20936779]; Nckap5 [HINT, SPIKE; PMID 33961781, 20936779]
Binding partners, no direction known: Neb [SPIKE; PMID 20936779]; Nostrin [SPIKE; PMID 20936779]; Nup153 [SPIKE; PMID 20936779]; Nup214 [SPIKE; PMID 20936779]; Nup42 [SPIKE; PMID 20936779]; Nup54 [SPIKE; PMID 20936779]; Nup58 [SPIKE; PMID 20936779]; Nup98 [SPIKE; PMID 20936779]; Pnisr [SPIKE; PMID 20936779]; Pom121 [SPIKE; PMID 20936779]; Ppp1r13b [SPIKE; PMID 20936779]; Ppp2r5a [HPRD, SPIKE; PMID 10092233]; Psmd1 [SPIKE; PMID 20936779]; Ptpn13 [HINT, HPRD; PMID 10951583, 17240990]; Ranbp9 [SPIKE; PMID 20936779]; Rbm4b [SPIKE; PMID 20936779]; Rps27 [SPIKE; PMID 20936779]; Rps27l [SPIKE; PMID 20936779]; Sec31a [SPIKE; PMID 20936779]; Setdb1 [SPIKE; PMID 20936779]; Siah1a [HPRD, Lit-BM-17, SPIKE; PMID 11389840, 25241761, 16713569]; Smad3 [Cui2007, Wang]; Smad4 [Cui2007, Wang]; Smc3 [SPIKE; PMID 20936779]; Snrnp200 [SPIKE; PMID 20936779]; Specc1l [SPIKE; PMID 20936779]; Sptbn2 [SPIKE; PMID 20936779]; Tpr [SPIKE; PMID 20936779]; Trim21 [SPIKE; PMID 20936779]; Ywhaz [HINT, SPIKE; PMID 15161933, 35271311]